Organism: Pseudomassariella vexata. Proteins placed by automatic annotation (unreviewed entries).

Sub-pathway: 2-dehydro-3-deoxy-D-gluconate from pectin
Step 1 of 5: pectinesterase (EC 3.1.1.11). Genes: BCR38DRAFT_479187 (A0A1Y2D7P0), BCR38DRAFT_396759 (A0A1Y2DRC8), BCR38DRAFT_343436 (A0A1Y2E0U6), BCR38DRAFT_134644 (A0A1Y2EAG4)
  [(1->4)-alpha-D-galacturonosyl methyl ester](n) + n H2O = [(1->4)-alpha-D-galacturonosyl](n) + n methanol + n H(+) [RHEA:22380]

Not placed at a step:
Other members. Genes: BCR38DRAFT_348984 (A0A1Y2DMR2), BCR38DRAFT_396485 (A0A1Y2DQZ2), BCR38DRAFT_390613 (A0A1Y2E0E3)

Pathway: pectin degradation (glycan metabolism) in Pseudomassariella vexata.
